Gut microbiome atlas model msp_0739c, a genome-scale metabolic model of Prevotella timonensis (metagenomic species pangenome msp_0739c): subsystems with one or two reactions
The model file names no subsystems; reactions are grouped by the subsystem or pathway that their identifiers have in BiGG, VMH, KEGG or MetaCyc, so a group may be only a fragment of its pathway.

(aminomethyl)phosphonate degradation
1. Pyrophosphate phosphohydrolase, EC 3.6.1.1
   H2O + PPi → 2 Phosphate + 2 H+  (cytosol)

Nitrogen metabolism
1. Ammonia:(acceptor) oxidoreductase, EC 1.7.1.10, 1.7.99.1
   NADH + 2 H+ + Hydroxylamine → H2O + NAD + NH3  (cytosol)
2. ATP:carbamate phosphotransferase, EC 2.7.2.2
   ADP + Carbamoylphosphate → ATP + H+ + Carbamate  (cytosol)

pyruvate fermentation to acetate and lactate I
1. pyruvate:NAD+ 2-oxidoreductase (CoA-acetylating), EC 1.2.4.1, 1.8.1.4, 2.3.1.12, 1.2.1.51
   NAD + CoA + Pyruvate → NADH + CO2 + Acetyl-CoA  (cytosol)

superoxide radicals degradation
1. Superoxide:superoxide oxidoreductase, EC 1.15.1.1
   2 O2- → O2 + H2O2  (cytosol)

glucose and glucose-1-phosphate degradation
1. D-Glucose-1-phosphate phosphohydrolase, EC 3.1.3.10
   H2O + Glucose-1-phosphate → Phosphate + D-Glucose + H+  (cytosol)

D-Alanine metabolism
1. L-Alanine racemase, EC 5.1.1.1
   L-Alanine ⇌ D-Alanine  (cytosol)
2. D-AlanineD-Alanine ligase (ADP-forming), EC 6.3.2.4
   ATP + 2 D-Alanine → ADP + Phosphate + H+ + Ala-Ala  (cytosol)

Synthesis and degradation of ketone bodies
1. (S)-3-Hydroxy-3-methylglutaryl-CoA acetoacetate-lyase, EC 4.1.3.4
   HMG-CoA ⇌ Acetyl-CoA + Acetoacetate  (cytosol)
2. Succinyl-CoA:3-oxo-acid CoA-transferase, EC 2.8.3.5
   Succinyl-CoA + Acetoacetate ⇌ Succinate + Acetoacetyl-CoA  (cytosol)

superpathway of chorismate metabolism
1. GTP 7,8-8,9-dihydrolase, EC 3.5.4.16
   H2O + GTP → Formate + H+ + 7,8-Dihydroneopterin 3'-triphosphate  (cytosol)

S-methyl-5-thio-alpha-D-ribose 1-phosphate degradation II
1. O-Acetyl-L-homoserine acetate-lyase (adding methanethiol), EC 2.5.1.49, 4.2.99.10
   MTTL + O-Acetyl-L-homoserine → Acetate + L-Methionine + H+  (cytosol)

pentose phosphate pathway (oxidative branch) I
1. D-Glucose-6-phosphate:NADP+ 1-oxoreductase, EC 1.1.1.49
   NADP + D-glucose-6-phosphate ⇌ NADPH + H+ + 6-phospho-D-glucono-1-5-lactone  (cytosol)

sorbitol biosynthesis II
1. D-Glucose:D-fructose oxidoreductase, EC 1.1.99.28
   D-Glucose + D-Fructose → Gluconolactone + Sorbitol  (cytosol)

beta-Alanine metabolism
1. Propanoyl-CoA:(acceptor) 2,3-oxidoreductase, EC 1.3.99.3
   Acrylyl-CoA + FADH2 → FAD + Propionyl-CoA  (cytosol)

beta-alanine biosynthesis II
1. Propanoate:CoA ligase (AMP-forming), EC 6.2.1.17, 6.2.1.1
   ATP + CoA + H+ + Propionate → PPi + AMP + Propionyl-CoA  (cytosol)

glycerol degradation V
1. Phosphoenolpyruvate:glycerone phosphotransferase, EC 2.7.1.121
   Phosphoenolpyruvate + Glycerone → Pyruvate + Glycerone-phosphate  (cytosol)

choline-O-sulfate degradation
1. Choline sulfate sulfohydrolase, EC 3.1.6.6
   H2O + Choline sulfate → Sulfate + H+ + Choline  (cytosol)

Carbon fixation in photosynthetic organisms
1. D-Fructose 6-phosphate:D-glyceraldehyde-3-phosphate glycolaldehyde, EC 2.2.1.1
   D-fructose-6-phosphate + Glyceraldehyde3-phosphate ⇌ D-Xylulose5-phosphate + D-Erythrose4-phosphate  (cytosol)
2. Sedoheptulose 1,7-bisphosphate D-glyceraldehyde-3-phosphate-lyase, EC 4.1.2.13
   Sedoheptulose 1,7-bisphosphate ⇌ Glycerone-phosphate + D-Erythrose4-phosphate  (cytosol)

Fatty acid elongation
1. Palmitoyl-CoA hydrolase, EC 3.1.2.2, 3.1.2.22
   H2O + Palmitoyl-CoA → CoA + H+ + Palmitate  (cytosol)

superpathway of (Kdo)2-lipid A biosynthesis
1. D-Arabinose-5-phosphate ketol-isomerase, EC 5.3.1.13
   D-Arabinose5-phosphate ⇌ D-Ribulose5-phosphate  (cytosol)

succinoglycan biosynthesis
1. UDP galactose:undecaprenyl-phosphate galactose phosphotransferase, EC 2.7.8.6
   UDP-galactose + Undecaprenylphosphate ⇌ UMP + alpha-D-Galactosyl-diphosphoundecaprenol  (cytosol)

L-idonate degradation
1. D-Gluconate:NAD+ 5-oxidoreductase, EC 1.1.1.69
   NADH + H+ + 5-Dehydrogluconate → NAD + GLCN  (cytosol)
2. D-Gluconate:NADP+ 5-oxidoreductase, EC 1.1.1.69
   NADPH + H+ + 5-Dehydrogluconate → NADP + GLCN  (cytosol)

sedoheptulose bisphosphate bypass
1. ATP:Sedoheptulose 7-phosphate 1-phosphotransferase, EC 2.7.1.11
   ATP + Sedoheptulose7-phosphate → ADP + Sedoheptulose 1,7-bisphosphate  (cytosol)

Benzoate degradation
1. (S)-3-Hydroxybutanoyl-CoA:NADP+ oxidoreductase, EC 1.1.1.157
   NADPH + H+ + Acetoacetyl-CoA → NADP + (S)-3-Hydroxybutyryl-CoA  (cytosol)
2. 4-Carboxymuconolactone carboxy-lyase, EC 4.1.1.44
   H+ + 4-Carboxymuconolactone ⇌ CO2 + 3-oxoadipate-enol-lactone  (cytosol)

L-lysine biosynthesis I
1. L-Aspartate-4-semialdehyde hydro-lyase (adding pyruvate and, EC 4.2.1.52
   Pyruvate + L-Aspartate4-semialdehyde → 2 H2O + H+ + Dihydrodipicolinate  (cytosol)

C5-Branched dibasic acid metabolism
1. Itaconate:CoA ligase (ADP-forming), EC 6.2.1.5
   ATP + CoA + Itaconate ⇌ ADP + Phosphate + Itaconyl-CoA  (cytosol)

Cyanoamino acid metabolism
1. amygdalin beta-glucosidase, EC 3.2.1.117
   H2O + (R)-Amygdalin → D-Glucose + (R)-Prunasin  (cytosol)
2. (R)-Prunasin beta-D-glucohydrolase, EC 3.2.1.118
   H2O + (R)-Prunasin → D-Glucose + Mandelonitrile  (cytosol)

Aminobenzoate degradation
1. 4-Nitrophenyl phosphate phosphohydrolase, EC 3.1.3.1, 3.1.3.2, 3.1.3.41
   H2O + 4-Nitrophenyl phosphate → Phosphate + H+ + PNP  (cytosol)
2. NADPH:p-benzoquinone oxidoreductase, EC 1.6.5.6, 1.6.5.2
   NADPH + H+ + Chinone → NADP + Quinol  (cytosol)

Lysine degradation
1. 5,10-Methylenetetrahydrofolate:glycine hydroxymethyltransferase, EC 2.1.2.1, 4.1.2.-
   Glycine + 4-Trimethylammoniobutanal ⇌ 3-Hydroxy-N6,N6,N6-trimethyl-L-lysine  (cytosol)

Caprolactam degradation
1. epsilon-Caprolactone lactonohydrolase, EC 3.1.1.17
   H2O + 2-Oxepanone → H+ + 6-Hydroxyhexanoate  (cytosol)

Phosphonate and phosphinate metabolism
1. (2-Aminoethyl)phosphonate:pyruvate aminotransferase, EC 2.6.1.37
   Pyruvate + Ciliatine ⇌ L-Alanine + Phosphonoacetaldehyde  (cytosol)

D-Arginine and D-ornithine metabolism
1. D-threo-2,4-diaminopentanoate:NADP+ oxidoreductase(phosphorylating), EC 1.2.1.12, 1.4.1.12
   H2O + NADP + 2,4-Diaminopentanoate ⇌ NADPH + NH3 + H+ + 2-Amino-4-oxopentanoate  (cytosol)

lactose degradation II
1. 3-Ketolactose galactohydrolase, EC 3.2.1.23
   H2O + 3-Ketolactose → beta-D-Glucose + 3-Keto-beta-D-galactose  (cytosol)

Phenylpropanoid biosynthesis
1. beta-D-Glucosyl-2-coumarinate glucohydrolase, EC 3.2.1.21
   H2O + beta-D-Glucosyl-2-coumarinate → D-Glucose + 2-Coumarinate  (cytosol)
2. S-adenosyl-L-methionine:caffeoyl-CoA 3-O-methyltransferase, EC 2.1.1.104
   S-Adenosyl-L-methionine + 5-Hydroxyferuloyl-CoA ⇌ S-Adenosyl-homocysteine + H+ + Sinapoyl-CoA  (cytosol)

Chlorocyclohexane and chlorobenzene degradation
1. Chloroacetic acid halidohydrolase, EC 3.8.1.2, 3.8.1.3
   H2O + Chloroacetic acid ⇌ H+ + Cl- + Glycolate  (cytosol)

Styrene degradation
1. rxn03799, EC 2.8.3.12
   Acetyl-CoA + Acrylate ⇌ Acetate + Acrylyl-CoA  (cytosol)

acetyl-CoA fermentation to butanoate II
1. (S)-3-Hydroxybutanoyl-CoA:NADP+ oxidoreductase, EC 1.1.1.157
   NADPH + H+ + Acetoacetyl-CoA → NADP + 3-Hydroxybutanoyl-CoA  (cytosol)

Butirosin and neomycin biosynthesis
1. FMNH2:NAD+ oxidoreductase, EC 1.5.1.29
   NADH + FMN + H+ → NAD + FMNH2  (cytosol)
2. FMNH2:NADP+ oxidoreductase, EC 1.5.1.29
   NADPH + FMN + H+ → NADP + FMNH2  (cytosol)

Biosynthesis of ansamycins
1. sedoheptulose-7-phosphate:D-glyceraldehyde-3-phosphate, EC 2.2.1.1
   ribose-5-phosphate + Aminofructose 6-phosphate → Sedoheptulose7-phosphate + Iminoerythrose 4-phosphate  (cytosol)

Biosynthesis of vancomycin group antibiotics
1. rxn04480
   H+ + Pyridoxamine phosphate + dTDP 1-ester with (6R)-5,6-dihydro-4-hydroxy-6-methyl-5-oxo-2H-pyran ⇌ Pyridoxal phosphate + dTDP-3-amino-2,3,6-trideoxy-D-threo-hexopyranos-4-ulose  (cytosol)

Naphthalene degradation
1. alcohol:NAD+ oxidoreductase, EC 1.1.1.1
   NADH + H+ + 1-Naphthaldehyde → NAD + 1-Naphthalenemethanol  (cytosol)
2. alcohol:NAD+ oxidoreductase, EC 1.1.1.1
   NADH + H+ + 2-Naphthaldehyde → NAD + (2-Naphthyl)methanol  (cytosol)

Arachidonic acid metabolism
1. Glutathione: 5-HPETE oxidoreductase, EC 1.11.1.9
   2 GSH + 5(S)-HPETE → H2O + Oxidized glutathione + 5-HETE  (cytosol)
2. Glutathione: 15-HPETE oxidoreductase, EC 1.11.1.9
   2 GSH + 15(S)-HPETE → H2O + Oxidized glutathione + 15(S)-HETE  (cytosol)

colanic acid building blocks biosynthesis
1. rxn04865, EC 1.1.1.271
   GDP-4-dehydro-D-rhamnose ⇌ GDP-4-keto-6-L-deoxygalactose  (cytosol)

tetrahydropteridine recycling
1. 5,6,7,8-tetrahydropteridine:NADH+ oxidoreductase, EC 1.5.1.34
   NAD + Tetrahydropteridine → NADH + H+ + Dihydropteridine  (cytosol)
2. 5,6,7,8-tetrahydropteridine:NADPH+ oxidoreductase, EC 1.5.1.34
   NADP + Tetrahydropteridine → NADPH + H+ + Dihydropteridine  (cytosol)

long-chain fatty acid activation
1. fatty-acid--CoA ligase (tetradecanoate), EC 6.2.1.3
   ATP + CoA + H+ + Myristic acid → PPi + AMP + Myristoyl-CoA  (cytosol)

N-Glycan biosynthesis
1. GDPmannose:dolichyl-phosphate O-beta-D-mannosyltransferase, EC 2.4.1.83
   GDP-mannose + Dolichyl phosphate ⇌ GDP + Dolichyl phosphate D-mannose  (cytosol)

S-adenosyl-L-methionine cycle I
1. S-(5-deoxy-D-ribos-5-yl)-L-homocysteine homocysteine-lyase, EC 4.4.1.21
   S-Ribosylhomocysteine → Homocysteine + 4-5-dihydroxy-2-3-pentanedione  (cytosol)

Ether lipid metabolism
1. Acetyl-CoA:1-alkyl-sn-glycero-3-phosphate 2-O-acetyltransferase, EC 2.3.1.51
   Acyl-CoA + 1-Alkyl-sn-glycero-3-phosphate → CoA + 2-Acyl-1-alkyl-sn-glycero-3-phosphate  (cytosol)

Glycosphingolipid biosynthesis - ganglio series
1. N-Acetyl-D-galactosaminyl-(N-acetylneuraminyl)-D-galactosyl-D-, EC 3.2.1.52
   H2O + GM2 → N-Acetyl-D-chondrosamine + GM3  (cytosol)

Steroid biosynthesis
1. rxn07325, EC 1.1.1.170
   NADP + 4alpha-Methylzymosterol-4-carboxylate ⇌ NADPH + CO2 + 3-Keto-4-methylzymosterol  (cytosol)

UREA CYCLE
1. rxn07456, EC 6.3.5.5
   2 ATP + NH3 + H2CO3 → 2 ADP + Phosphate + H+ + Carbamoylphosphate  (cytosol)

vancomycin resistance I
1. D-Ala-D-Ala dipeptidase, EC 3.4.13.22, 3.4.17.14
   H2O + Ala-Ala ⇌ 2 D-Alanine  (cytosol)

Tropane, piperidine and pyridine alkaloid biosynthesis
1. (E)-cinnamoyl-CoA:(R)-phenyllactate CoA-transferase, EC 2.8.3.17
   PLCT + (E)-Cinnamoyl-CoA ⇌ (E)-Cinnamate + (R)-Phenyllactyl-CoA  (cytosol)

superpathway of cytosolic glycolysis (plants), pyruvate dehydrogenase and TCA cycle
1. 2-Oxogluterate dehydrogenase, EC 1.2.4.2, 1.8.1.4, 2.3.1.61
   NAD + CoA + 2-Oxoglutarate → NADH + CO2 + Succinyl-CoA  (cytosol)

superpathway of fatty acid biosynthesis II (plant)
1. enoyl-[acyl-carrier-protein] reductase (NADH) (n-C16:0), EC 1.3.1.9
   NADH + H+ + (2E)-Hexadecenoyl-[acp] → NAD + Palmitoyl-ACP  (cytosol)
2. fatty-acyl-ACP hydrolase, EC 3.1.2.14
   H2O + Palmitoyl-ACP → H+ + Palmitate + ACP  (cytosol)

palmitate biosynthesis I (animals and fungi)
1. enoyl-[acyl-carrier-protein] reductase (NADPH) (n-C16:0), EC 1.3.1.10
   NADPH + H+ + (2E)-Hexadecenoyl-[acp] → NADP + Palmitoyl-ACP  (cytosol)

superpathway of branched chain amino acid biosynthesis
1. ketol-acid reductoisomerase (2-Acetolactate), EC 1.1.1.86
   NADPH + H+ + 2-Aceto-2-hydroxybutanoate → NADP + 2,3-Dihydroxy-3-methylvalerate  (cytosol)

spermine and spermidine degradation I
1. Spermidine acetyltransferase, EC 2.3.1.57
   Acetyl-CoA + Spermidine → CoA + H+ + N1-Acetylspermidine  (cytosol)

Flavone and flavonol biosynthesis
1. beta-D-glucuronoside glucuronosohydrolase, EC 3.2.1.31
   H2O + Luteolin 7-O-[beta-D-glucuronosyl-(1->2)-beta-D-glucuronide]-4'-O-beta-D- glucuronide → Glucuronate + Luteolin 7-O-beta-D-diglucuronide  (cytosol)

1,5-anhydrofructose degradation
1. 1,5-anhydro-D-mannitol:NADP+ oxidoreductase, EC 1.1.1.292
   NADPH + H+ + 1,5-Anhydro-D-fructose → NADP + 1,5-Anhydro-D-mannitol  (cytosol)

sulfide oxidation III (persulfide dioxygenase)
1. S-sulfanylglutathione:oxygen oxidoreductase, EC 1.13.11.18
   H2O + O2 + S-Sulfanylglutathione → GSH + Sulfite  (cytosol)

Chloroalkane and chloroalkene degradation
1. trans-3-Chloro-2-propene-1-ol:NAD+ oxidoreductase, EC 1.1.1.1
   NAD + trans-3-Chloro-2-propene-1-ol ⇌ NADH + H+ + 3-Chloroallyl aldehyde  (cytosol)
2. cis-3-Chloro-2-propene-1-ol:NAD+ oxidoreductase, EC 1.1.1.1
   NAD + cis-3-Chloro-2-propene-1-ol ⇌ NADH + H+ + cis-3-Chloroallyl aldehyde  (cytosol)

ketogluconate metabolism
1. 2-dehydro-L-idonate:NADP+ 5-oxidoreductase, EC 1.1.1.274
   NADP + L-Sorbosonate ⇌ NADPH + H+ + 2,5-diketo-D-gluconate  (cytosol)

ATP biosynthesis
1. ATP synthase (four protons for one ATP) (periplasm), EC 3.6.3.14, 7.1.2.2
   ADP [cytosol] + Phosphate [cytosol] + 4 H+ [extracellularC] → H2O [cytosol] + ATP [cytosol] + 3 H+ [cytosol]

L-leucine degradation I
1. 4-Methyl-2-oxopentanoate:NAD+ oxidoreductase, EC 1.2.1.25
   ADP + Phosphate + Isovaleryl-CoA → ATP + CoA + Isovaleric acid  (cytosol)